Cellular respiration > oxidative phosphorylation > ATP synthase complex > membrane MF0 subcomplex > subunit ATP6
Sorghum bicolor, MapMan bin assignment (PLAZA 5.0)

Identifier: 2.4.6.1.7
Parent bin: Cellular respiration > oxidative phosphorylation > ATP synthase complex > membrane MF0 subcomplex

Genes assigned to this bin (2):
- LOC8079369 (uncharacterized LOC8079369)
- LOC8067337 (uncharacterized LOC8067337)
